Clusters of the STRING functional association network
Organism: Xenopus tropicalis
Each line gives the genes, then the name.

LOC100490741, RNF207, arl16, neurl1b-2, trim65, trim27, MGC147490, ENSXETP00000006857, LOC100490164, LOC100494394, rnf125, ENSXETP00000010894, lekr1, TRIM66, napa-2, hes5.7, trim2, exph5, LOC105945813, grik5, hes3, rfx1, trim8, IKBIP, trim47, ODF2L, ccdc30, celsr3-2, ranbp2-2, trim59, ENSXETP00000036326, trim44, trim9, TEX26, TRIM50, zbbx, efcab12 -> Mixed, incl. B-Box-type zinc finger, and B-box zinc finger
LOC100490741, RNF207, neurl1b-2, trim27, LOC100494394, TRIM66, hes5.7, trim2, LOC105945813, grik5, hes3, trim8, trim47, ranbp2-2, trim59, trim44, trim9, TRIM50 -> B-Box-type zinc finger, and laminin-1 binding
LOC100494394, TRIM66, trim2, LOC105945813, trim8, trim44, trim9, TRIM50 -> Mixed, incl. laminin-1 binding, and Filamin/ABP280 repeat
LOC100490741, RNF207, trim27, hes5.7, grik5, hes3, trim47, trim59 -> Mixed, incl. Glycoside hydrolase, family 59, and Regulation of membrane repolarization during cardiac muscle cell action potential
arl16, trim65, MGC147490, ENSXETP00000006857, rnf125, ENSXETP00000010894, lekr1, exph5, IKBIP, ODF2L, ccdc30, celsr3-2, ENSXETP00000036326, TEX26, zbbx, efcab12 -> Mostly uncharacterized, incl. B-box zinc finger, and Link domain
arl16, trim65, MGC147490, rnf125, ENSXETP00000010894, lekr1, exph5, IKBIP, ccdc30, TEX26, efcab12 -> Mostly uncharacterized, incl. Link domain, and ADP-ribosylation factor family
arl16, trim65, MGC147490, rnf125, ENSXETP00000010894, ccdc30 -> Mixed, incl. ADP-ribosylation factor family, and VCP-NPL4-UFD1 AAA ATPase complex
lekr1, exph5, IKBIP, TEX26, efcab12 -> Mixed, incl. Link domain, and Keratinocyte development
STAP1, LOC100492420, FNDC7, niban2, sh2d1b, cip2a, tmem167b, fam102b, clrn2, morc2, sh2d6, C2orf68, hcn1, pet100, pcp2 -> Mostly uncharacterized, incl. Protein kish, and Gonadotropin secretion
STAP1, LOC100492420, FNDC7, tmem167b, fam102b, clrn2 -> Mixed, incl. Protein kish, and G2 nidogen/fibulin G2F
sh2d1b, cip2a, morc2, pet100, pcp2 -> Mixed, incl. CW-type Zinc Finger, and LGN motif, putative GEFs specific for G-alpha GTPases
ptpn2, dchs1, cdh15, NKX2-3, ctnnd1, znf407, cdh11, FAT4, fign, prdx5-2, ENSXETP00000013322, ENSXETP00000013326, tlr5, ctnnal1, znf706, ENSXETP00000015751, LOC100490503-2, mob2.1, cdh17, FGD5, cdkn2aipnl-2, ENSXETP00000034198, ENSXETP00000034263, LOC101733947, ENSXETP00000036964, ENSXETP00000036985, LOC108646236, ENSXETP00000037035, pds5b-2, LOC108646216, ENSXETP00000037059, yae1-2, pcdhga3, adamts18, ENSXETP00000037928, L7N3M1_XENTR, ENSXETP00000037974, LOC108646230, ENSXETP00000038083, pecam1-2, rasgef1b-2, LOC100489641, ENSXETP00000038117, fbp1-2, atp5pd-2, LOC101734840, ENSXETP00000038279, ARVCF, megf6, ENSXETP00000039861, sla, ENSXETP00000045511, znf706l, zbtb45-2, cdh2, pkp4 -> Cadherin cytoplasmic C-terminal, and Cadherin binding
ptpn2, dchs1, cdh15, NKX2-3, ctnnd1, znf407, cdh11, FAT4, fign, prdx5-2, ENSXETP00000013322, ENSXETP00000013326, tlr5, ctnnal1, znf706, ENSXETP00000015751, LOC100490503-2, mob2.1, cdh17, FGD5, cdkn2aipnl-2, ENSXETP00000034198, ENSXETP00000034263, LOC101733947, ENSXETP00000036985, LOC108646236, pds5b-2, yae1-2, pcdhga3, adamts18, ENSXETP00000037928, L7N3M1_XENTR, ENSXETP00000037974, LOC108646230, pecam1-2, rasgef1b-2, LOC100489641, ENSXETP00000038117, fbp1-2, atp5pd-2, LOC101734840, ENSXETP00000038279, ARVCF, megf6, ENSXETP00000039861, sla, ENSXETP00000045511, znf706l, zbtb45-2, cdh2, pkp4 -> Mixed, incl. Cadherin cytoplasmic C-terminal, and Cadherin binding
ptpn2, dchs1, cdh15, NKX2-3, ctnnd1, znf407, cdh11, FAT4, prdx5-2, ENSXETP00000013322, ENSXETP00000013326, tlr5, ctnnal1, znf706, mob2.1, cdh17, FGD5, cdkn2aipnl-2, LOC101733947, ENSXETP00000036985, LOC108646236, yae1-2, pcdhga3, adamts18, ENSXETP00000037928, L7N3M1_XENTR, LOC108646230, rasgef1b-2, LOC100489641, fbp1-2, atp5pd-2, LOC101734840, ENSXETP00000038279, ARVCF, megf6, sla, znf706l, cdh2, pkp4 -> Cadherin cytoplasmic C-terminal, and Cadherin binding
ptpn2, dchs1, cdh15, NKX2-3, ctnnd1, znf407, cdh11, FAT4, prdx5-2, ENSXETP00000013322, tlr5, ctnnal1, znf706, mob2.1, cdh17, FGD5, cdkn2aipnl-2, LOC101733947, ENSXETP00000036985, LOC108646236, pcdhga3, ENSXETP00000037928, L7N3M1_XENTR, rasgef1b-2, fbp1-2, atp5pd-2, LOC101734840, ENSXETP00000038279, ARVCF, megf6, sla, znf706l, cdh2, pkp4 -> Cadherin cytoplasmic C-terminal, and Cadherin binding
ptpn2, dchs1, cdh15, NKX2-3, ctnnd1, znf407, cdh11, FAT4, ENSXETP00000013322, tlr5, ctnnal1, znf706, mob2.1, cdh17, FGD5, cdkn2aipnl-2, LOC101733947, ENSXETP00000036985, rasgef1b-2, fbp1-2, atp5pd-2, LOC101734840, ENSXETP00000038279, ARVCF, megf6, sla, znf706l, cdh2, pkp4 -> Mixed, incl. Cadherin repeats., and 4F5 protein related disordered region
ptpn2, dchs1, cdh15, NKX2-3, ctnnd1, cdh11, FAT4, ENSXETP00000013322, mob2.1, cdh17, cdkn2aipnl-2, LOC101733947, rasgef1b-2, fbp1-2, atp5pd-2, LOC101734840, ENSXETP00000038279, ARVCF, cdh2, pkp4 -> Cadherin repeats., and Negative regulation of macrophage differentiation
ptpn2, dchs1, cdh15, NKX2-3, ctnnd1, cdh11, FAT4, mob2.1, cdh17, cdkn2aipnl-2, rasgef1b-2, fbp1-2, ARVCF, cdh2, pkp4 -> Mixed, incl. Catenin complex, and Negative regulation of macrophage differentiation
dchs1, cdh15, ctnnd1, cdh11, FAT4, mob2.1, cdh17, ARVCF, cdh2, pkp4 -> Catenin complex, and Armadillo/beta-catenin-like repeats
cdh15, ctnnd1, cdh11, ARVCF, cdh2 -> Mixed, incl. Cadherin prodomain like, and Central nervous system projection neuron axonogenesis
DPH2, dph7, dph5, dph1, DPH6 -> Peptidyl-diphthamide metabolic process
ctnnal1, FGD5, megf6, sla, znf706l -> Mixed, incl. Vinculin family, and 4F5 protein related disordered region
fign, ENSXETP00000015751, LOC100490503-2, ENSXETP00000034198, ENSXETP00000034263, ENSXETP00000037974, ENSXETP00000038117, ENSXETP00000039861, ENSXETP00000045511, zbtb45-2 -> Mixed, incl. Keratin, high sulfur B2 protein, and Cadherin cytoplasmic C-terminal
ENSXETP00000015751, LOC100490503-2, ENSXETP00000034198, ENSXETP00000034263, ENSXETP00000039861 -> Keratin, high sulfur B2 protein, and Cell-cell junction assembly
LOC100490436, fam168a, cux2-2, ILDR1, fibcd1, C20orf194, pcdhga10, wfikkn1, LOC100038305, LOC101731830, plekhb2, sult6b1.5, nt5c1b-2, ENSXETP00000037934, ENSXETP00000037984, pcdha13, WFIKKN2, LOC100498463 -> Mixed, incl. Cadherin C-terminal cytoplasmic tail, catenin-binding region, and Receptor antagonist activity
LOC100490436, cux2-2, ILDR1, fibcd1, pcdhga10, wfikkn1, LOC100038305, LOC101731830, sult6b1.5, pcdha13, WFIKKN2 -> Mixed, incl. Cadherin C-terminal cytoplasmic tail, catenin-binding region, and Receptor antagonist activity
ILDR1, fibcd1, pcdhga10, wfikkn1, LOC101731830, WFIKKN2 -> Mixed, incl. Receptor antagonist activity, and RasGEF domain
fam168a, C20orf194, plekhb2, nt5c1b-2, LOC100498463 -> Mixed, incl. Tongue Cancer Chemotherapy Resistant Protein 1, and Recycling endosome membrane
emd, LOC101733298, ace-2, evpl, PPL, baf-l, banf1, LOC100497193, Plec, ADAMTS2, hpca-2, lmna, grina, SUN2, dst, CCBE1, FHOD3, plec, Rnase4, PKP1, casp6, LOC100497037, parp10, lemd3, PKP3, trmt13-2, lmnb3, lhfpl1, nrg1-2, PCDHAC2, pcdha5, LOC105946889, tmpo, MACF1, SUN1, lmnb1, SYNE1, syne3, lmnb2, dsc3, dsg2, chac1 -> Mixed, incl. Nuclear migration, and Plectin repeat
emd, LOC101733298, ace-2, evpl, PPL, baf-l, banf1, ADAMTS2, hpca-2, lmna, SUN2, dst, CCBE1, FHOD3, PKP1, casp6, lemd3, PKP3, lmnb3, tmpo, MACF1, SUN1, lmnb1, SYNE1, syne3, lmnb2, dsc3, dsg2, chac1 -> Mixed, incl. Nuclear migration, and Plectin repeat
emd, baf-l, banf1, hpca-2, lmna, SUN2, FHOD3, casp6, lemd3, lmnb3, tmpo, MACF1, SUN1, lmnb1, SYNE1, syne3, lmnb2 -> Nuclear migration, and Barrier to autointegration factor
emd, baf-l, banf1, lmna, lemd3, lmnb1 -> Barrier to autointegration factor, and Nuclear pore localization
tmem144, SGCE, grp, grpr, lzic, nmb, kti12, brs3 -> Mixed, incl. Bombesin-like peptide, and Psychomotor behavior
hpca-2, SUN2, FHOD3, SUN1, SYNE1, syne3 -> Cytoskeleton-nuclear membrane anchor activity
LOC101733298, ace-2, evpl, PPL, ADAMTS2, dst, CCBE1, PKP1, PKP3, dsc3, dsg2, chac1 -> Mixed, incl. Plectin repeat, and Desmosome
PPL, PKP1, PKP3, dsc3, dsg2 -> Desmosome
LOC100497193, Plec, grina, plec, Rnase4, LOC100497037, parp10, trmt13-2, lhfpl1, nrg1-2, PCDHAC2, pcdha5, LOC105946889 -> Mixed, incl. Glycosyltransferase family 28 C-terminal domain, and Plectin/S10 domain
LOC100497193, Rnase4, trmt13-2, pcdha5, LOC105946889 -> Glycosyltransferase family 28 C-terminal domain, and Pancreatic ribonuclease
LOC100489857, ucma, fibin, caps2, tspan8, tbc1d17, ZNF536, cpne9, saal1, LOC100490855, LOC101732772, ENSXETP00000017381, LOC101732476, SWAP70, rundc3a, tbc1d15, CPNE8, rab7b, tmem19, zfc3h1, znf219 -> Mixed, incl. Negative regulation of chloride transport, and Positive regulation of cGMP-mediated signaling
tspan8, tbc1d17, ZNF536, tbc1d15, CPNE8, rab7b, zfc3h1 -> Mixed, incl. Synthesis of Prostaglandins (PG) and Thromboxanes (TX), and Small G protein signalling modulator 1/2, Rab-binding domain
